A KEGG organism pathway
Organism: Mycobacterium marinum M (Prokaryotes > Bacteria > Actinomycetota > Mycobacterium)
Genes are placed on KEGG's reference pathway by orthology. The organism may not use every step.

[Reactions]
- N-Acylsphingosine => Sphingosine. N-Acylsphingosine + H2O <=> Fatty acid + Sphingosine (R01494, EC 3.5.1.23). Catalysed by neutral ceramidase: MMAR_0997.
- 3-Dehydrosphinganine => Oxidized ceramide. 3-Dehydrosphinganine + Acyl-CoA <=> Oxidized ceramide + CoA (R13552, EC 2.3.1.-). Catalysed by bacterial ceramide synthase: MMAR_0163.
- Dihydroceramide => Sphinganine. Dihydroceramide + H2O <=> Fatty acid + Sphinganine (R06518, EC 3.5.1.23). Catalysed by neutral ceramidase: MMAR_0997.
- Phytoceramide => Phytosphingosine. Phytoceramide + H2O <=> Fatty acid + Phytosphingosine (R06528, EC 3.5.1.23). Catalysed by neutral ceramidase: MMAR_0997.
- Sphingomyelin => N-Acylsphingosine. Sphingomyelin + H2O <=> N-Acylsphingosine + Choline phosphate (R02541, EC 3.1.4.12). Catalysed by sphingomyelin phosphodiesterase: MMAR_4644.
- Sulfatide => Galactosylceramide. Sulfatide + H2O <=> Galactosylceramide + Sulfate (R04856, EC 3.1.6.1). Catalysed by arylsulfatase: aslA (MMAR_4410).

The pathway described above: Sphingolipid metabolism - Mycobacterium marinum M
KEGG pathway mmi00600
Class: Metabolism > Lipid metabolism
